Pathway: Lysine biosynthesis - Helianthus annuus (common sunflower)
KEGG pathway han00300
Organism: Helianthus annuus (common sunflower) (Eukaryotes > Plants > Eudicots > Daisy family)
Derived from the reference map by orthology, which does not show that the pathway is active here.
Class: Metabolism > Amino acid metabolism

[Lysine biosynthesis, DAP aminotransferase pathway, aspartate => lysine (module M00527, complete in this genome)]
1. L-Aspartate => 4-Phospho-L-aspartate. ATP + L-Aspartate <=> ADP + 4-Phospho-L-aspartate (R00480, EC 2.7.2.4). Catalysed by aspartate kinase: 110868570, 110926416; bifunctional aspartokinase / homoserine dehydrogenase 1: 110879567, 110924030.
2. 4-Phospho-L-aspartate => L-Aspartate 4-semialdehyde. L-Aspartate 4-semialdehyde + Orthophosphate + NADP+ <=> 4-Phospho-L-aspartate + NADPH + H+ (R02291, EC 1.2.1.11). Catalysed by aspartate-semialdehyde dehydrogenase: 110894530.
3. L-Aspartate 4-semialdehyde => (2S,4S)-4-Hydroxy-2,3,4,5-tetrahydrodipicolinate. L-Aspartate 4-semialdehyde + Pyruvate <=> (2S,4S)-4-Hydroxy-2,3,4,5-tetrahydrodipicolinate + H2O (R10147, EC 4.3.3.7). Catalysed by 4-hydroxy-tetrahydrodipicolinate synthase: 110917278, 110938028.
4. (2S,4S)-4-Hydroxy-2,3,4,5-tetrahydrodipicolinate => 2,3,4,5-Tetrahydrodipicolinate. 2,3,4,5-Tetrahydrodipicolinate + NAD+ + H2O <=> (2S,4S)-4-Hydroxy-2,3,4,5-tetrahydrodipicolinate + NADH + H+ (R04198, EC 1.17.1.8). Catalysed by 4-hydroxy-tetrahydrodipicolinate reductase: 110909778, 110939932. Alternatively: 2,3,4,5-Tetrahydrodipicolinate + NADP+ + H2O <=> (2S,4S)-4-Hydroxy-2,3,4,5-tetrahydrodipicolinate + NADPH + H+ (R04199, EC 1.17.1.8). Catalysed by 4-hydroxy-tetrahydrodipicolinate reductase: 110909778, 110939932.
5. 2,3,4,5-Tetrahydrodipicolinate <=> LL-2,6-Diaminoheptanedioate. LL-2,6-Diaminoheptanedioate + 2-Oxoglutarate <=> 2,3,4,5-Tetrahydrodipicolinate + L-Glutamate + H2O (R07613, EC 2.6.1.83). Catalysed by LL-diaminopimelate aminotransferase: 110867953, 110877823, 110940144.
6. LL-2,6-Diaminoheptanedioate <=> meso-2,6-Diaminoheptanedioate (R02735, EC 5.1.1.7). Catalysed by diaminopimelate epimerase: 110904395.
7. meso-2,6-Diaminoheptanedioate => L-Lysine. meso-2,6-Diaminoheptanedioate <=> L-Lysine + CO2 (R00451, EC 4.1.1.20). Catalysed by diaminopimelate decarboxylase: 110938207.

[Further reactions]
L-Homoserine <=> L-Aspartate 4-semialdehyde. L-Homoserine + NAD+ <=> L-Aspartate 4-semialdehyde + NADH + H+ (R01773, EC 1.1.1.3). Catalysed by bifunctional aspartokinase / homoserine dehydrogenase 1: 110879567, 110924030.
L-Homoserine <=> L-Aspartate 4-semialdehyde. L-Homoserine + NADP+ <=> L-Aspartate 4-semialdehyde + NADPH + H+ (R01775, EC 1.1.1.3). Catalysed by bifunctional aspartokinase / homoserine dehydrogenase 1: 110879567, 110924030.

[Modules complete in this genome]
Lysine biosynthesis, DAP aminotransferase pathway, aspartate => lysine (M00527)
